FGFR2 ligand binding and activation

Organism: Drosophila melanogaster
Source: Reactome R-DME-190241; GO: fibroblast growth factor receptor signaling pathway (GO:0008543)

Inferred computationally, by protein orthology, from the curated human pathway; names of forms and residue numbers follow that pathway's proteins.

PMID: 17133345, 16844695, 16597617

Parent pathway: Signaling by FGFR2
Sub-pathways:
- FGFR2c ligand binding and activation
- FGFR2b ligand binding and activation

Participating genes (sub-pathways included) (3): bnl, btl, htl